One subsystem of EMBL GEMs Streptomyces albus subsp albus NRRL F 4971, a genome-scale metabolic model of Streptomyces albus subsp albus NRRL F 4971: 84 reactions and 59 genes.
The model file names no subsystems; reactions are grouped by the subsystem or pathway that their identifiers have in BiGG, VMH, KEGG or MetaCyc, so a group may be only a fragment of its pathway.

1. Adenosine deaminase, EC 3.5.4.4
   Adenosine + H+ + H2O => Inosine + Ammonium  (cytosol)
   Genes: WP_030544475.1 or WP_030548008.1

2. Purine-nucleoside phosphorylase (Inosine), EC 2.4.2.15
   Inosine + Phosphate <=> Hypoxanthine + Alpha-D-Ribose 1-phosphate  (cytosol)
   Genes: WP_030548022.1

3. Hypoxanthine dehydrogenase, EC 1.17.1.4
   H2O + Hypoxanthine + NAD+ => H+ + NADH + Xanthine  (cytosol)
   Genes: WP_030549229.1 or WP_078843891.1

4. Purine-nucleoside phosphorylase (Xanthosine), EC 2.4.2.1
   Phosphate + Xanthosine <=> Alpha-D-Ribose 1-phosphate + Xanthine  (cytosol)
   Genes: WP_030548022.1

5. Purine-nucleoside phosphorylase (Adenosine), EC 2.4.2.1
   Adenosine + Phosphate <=> Adenine + Alpha-D-Ribose 1-phosphate  (cytosol)
   Genes: WP_030548022.1

6. Adenine phosphoribosyltransferase, EC 2.4.2.8
   Adenine + 5-Phospho-alpha-D-ribose 1-diphosphate => AMP + Diphosphate  (cytosol)
   Genes: WP_037678103.1

7. Purine-nucleoside phosphorylase (Deoxyadenosine), EC 2.4.2.1
   Deoxyadenosine + Phosphate <=> 2-Deoxy-D-ribose 1-phosphate + Adenine  (cytosol)
   Genes: WP_030548022.1

8. Purine-nucleoside phosphorylase (Deoxyguanosine), EC 2.4.2.4
   Deoxyguanosine + Phosphate <=> 2-Deoxy-D-ribose 1-phosphate + Guanine  (cytosol)
   Genes: WP_030548022.1

9. Purine-nucleoside phosphorylase (Deoxyinosine), EC 2.4.2.4
   Deoxyinosine + Phosphate <=> 2-Deoxy-D-ribose 1-phosphate + Hypoxanthine  (cytosol)
   Genes: WP_030548022.1

10. Thymidine phosphorylase, EC 2.4.2.4
   Phosphate + Thymidine <=> 2-Deoxy-D-ribose 1-phosphate + Thymine  (cytosol)
   Genes: WP_030548003.1

11. Hypoxanthine phosphoribosyltransferase (Hypoxanthine), EC 2.4.2.8
   Hypoxanthine + 5-Phospho-alpha-D-ribose 1-diphosphate => IMP + Diphosphate  (cytosol)
   Genes: WP_078843361.1

12. Guanine deaminase, EC 3.5.4.3
   Guanine + H+ + H2O => Ammonium + Xanthine  (cytosol)
   Genes: WP_078843205.1

13. Xanthine dehydrogenase, EC 1.17.1.4
   H2O + NAD+ + Xanthine => H+ + NADH + Urate  (cytosol)
   Genes: WP_030543255.1 or WP_030549229.1 or WP_078843891.1

14. Purine-nucleoside phosphorylase (Guanosine), EC 2.4.2.15
   Guanosine + Phosphate <=> Guanine + Alpha-D-Ribose 1-phosphate  (cytosol)
   Genes: WP_030548022.1

15. Pyrimidine-nucleoside phosphorylase (uracil), EC 2.4.2.3
   Phosphate + Uridine <=> Alpha-D-Ribose 1-phosphate + Uracil  (cytosol)

16. Uracil phosphoribosyltransferase, EC 2.4.2.9
   5-Phospho-alpha-D-ribose 1-diphosphate + Uracil => Diphosphate + UMP  (cytosol)
   Genes: WP_030541938.1 or WP_030543769.1

17. 5'-nucleotidase (UMP), EC 3.1.3.5
   H2O + UMP => Phosphate + Uridine  (cytosol)
   Genes: WP_030544199.1

18. UMP kinase, EC 2.7.4.4
   ATP + UMP <=> ADP + UDP  (cytosol)
   Genes: WP_030542284.1 or WP_030544486.1

19. Adenylate kinase, EC 2.7.4.3
   AMP + ATP <=> 2 ADP  (cytosol)
   Genes: WP_030542573.1

20. Adentylate kinase (GTP), EC 2.7.4.4
   AMP + GTP <=> ADP + GDP  (cytosol)
   Genes: WP_030542573.1

21. Adenosine kinase, EC 2.7.1.74
   Adenosine + ATP => ADP + AMP + H+  (cytosol)
   Genes: WP_030542573.1 or WP_030543062.1

22. ADPribose diphosphatase, EC 3.6.1.13
   ADPribose + H2O => AMP + 2 H+ + Alpha-D-Ribose 5-phosphate  (cytosol)
   Genes: WP_030542102.1 or WP_030542293.1 or WP_030542788.1 or WP_030544154.1 or WP_030549043.1 or WP_051722776.1 or WP_078843533.1

23. ATP amine hydrolysis (spontaneous), EC 3.5.4.18
   ATP + H+ + H2O => ITP + Ammonium  (cytosol)
   Genes: none (spontaneous)

24. Adentylate kinase (ITP)
   AMP + ITP <=> ADP + IDP  (cytosol)
   Genes: WP_030542573.1

25. Nucleoside-triphosphatase (ITP), EC 3.6.1.5
   H2O + ITP => H+ + IDP + Phosphate  (cytosol)
   Genes: WP_030545053.1 or WP_051722749.1

26. Nucleoside triphosphate pyrophosphorylase (itp), EC 3.6.1.8
   H2O + ITP => H+ + IMP + Diphosphate  (cytosol)
   Genes: WP_030547147.1

27. Cytosine deaminase, EC 3.5.4.1
   Cytosine + H+ + H2O => Ammonium + Uracil  (cytosol)
   Genes: WP_030542545.1 or WP_037679396.1

28. Cytidine deaminase, EC 3.5.4.5
   Cytidine + H+ + H2O => Ammonium + Uridine  (cytosol)
   Genes: WP_078843866.1

29. Cytidylate kinase (CMP), EC 2.7.4.25
   ATP + CMP <=> ADP + CDP  (cytosol)
   Genes: WP_030542284.1

30. Nucleoside-diphosphate kinase (ATP:CDP), EC 2.7.4.6
   ATP + CDP <=> ADP + CTP  (cytosol)
   Genes: WP_030547253.1

31. Nucleoside-triphosphatase (CTP), EC 3.6.1.5
   CTP + H2O => CDP + H+ + Phosphate  (cytosol)
   Genes: WP_030545053.1 or WP_051722749.1

32. Ribonucleoside-diphosphate reductase (CDP), EC 1.17.4.1
   CDP + Reduced thioredoxin => DCDP + H2O + Oxidized thioredoxin  (cytosol)
   Genes: WP_030542780.1 or WP_030545695.1 or WP_030546406.1 or (WP_030545065.1 and WP_030545066.1)

33. Cytidylate kinase (dCMP), EC 2.7.4.25
   ATP + DCMP <=> ADP + DCDP  (cytosol)
   Genes: WP_030542284.1

34. Nucleoside-diphosphate kinase (ATP:dCDP), EC 2.7.4.6
   ATP + DCDP <=> ADP + DCTP  (cytosol)
   Genes: WP_030547253.1

35. DCTP deaminase, EC 3.5.4.13
   DCTP + H+ + H2O => DUTP + Ammonium  (cytosol)
   Genes: WP_030547630.1

36. DUTP diphosphatase, EC 3.6.1.23
   DUTP + H2O => DUMP + H+ + Diphosphate  (cytosol)
   Genes: WP_030542820.1 or WP_030544062.1

37. 5'-nucleotidase (dUMP), EC 3.1.3.89
   DUMP + H2O => Deoxyuridine + Phosphate  (cytosol)
   Genes: WP_030544199.1

38. Deoxyuridine kinase (ATP:Deoxyuridine), EC 2.7.1.21
   ATP + Deoxyuridine => ADP + DUMP + H+  (cytosol)
   Genes: WP_030542807.1

39. Thymidylate synthase, EC 2.1.1.45
   DUMP + 5,10-Methylenetetrahydrofolate => 7,8-Dihydrofolate + DTMP  (cytosol)
   Genes: WP_030541887.1

40. DTMP kinase, EC 2.7.4.9
   ATP + DTMP <=> ADP + DTDP  (cytosol)
   Genes: WP_037679440.1

41. Nucleoside-diphosphate kinase (ATP:dTDP), EC 2.7.4.6
   ATP + DTDP <=> ADP + DTTP  (cytosol)
   Genes: WP_030547253.1

42. Nucleoside triphosphate pyrophosphorylase (dttp), EC 3.6.1.19
   DTTP + H2O => DTMP + H+ + Diphosphate  (cytosol)
   Genes: WP_030544062.1

43. 5'-nucleotidase (dTMP), EC 3.1.3.89
   DTMP + H2O => Phosphate + Thymidine  (cytosol)
   Genes: WP_030544199.1

44. Thymidine kinase (ATP:thymidine), EC 2.7.1.21
   ATP + Thymidine => ADP + DTMP + H+  (cytosol)
   Genes: WP_030542807.1

45. Uridylate kinase (dUMP), EC 2.7.4.9
   ATP + DUMP <=> ADP + DUDP  (cytosol)
   Genes: WP_037679440.1

46. Nucleoside-diphosphate kinase (ATP:dUDP), EC 2.7.4.6
   ATP + DUDP <=> ADP + DUTP  (cytosol)
   Genes: WP_030547253.1

47. Nucleoside triphosphate pyrophosphorylase (dctp), EC 3.6.1.65
   DCTP + H2O => DCMP + H+ + Diphosphate  (cytosol)
   Genes: WP_030544062.1 or WP_078843533.1

48. Nucleoside triphosphate pyrophosphorylase (ctp), EC 3.6.1.8
   CTP + H2O => CMP + H+ + Diphosphate  (cytosol)
   Genes: WP_030544062.1 or WP_078843533.1

49. Ribonucleoside-triphosphate reductase (CTP) (flavodoxin)
   CTP + Flavodoxin (reduced) - obsolete => DCTP + H2O + Flavodoxin (oxidized) - obsolete  (cytosol)

50. Deoxyadenosine deaminase, EC 3.5.4.4
   Deoxyadenosine + H+ + H2O => Deoxyinosine + Ammonium  (cytosol)
   Genes: WP_030544475.1

51. Diguanylate cyclase
   2 GTP => 2 Diphosphate + Cyclic diguanosine monophosphate  (cytosol)
   Genes: WP_030542327.1 or WP_030544016.1 or WP_030547939.1 or WP_030548014.1 or WP_030548860.1 or WP_030549038.1 or WP_037680250.1 or WP_051723403.1 or WP_078843708.1

52. GTP diphosphohydrolase, EC 3.6.1.5
   GTP + 2 H2O => GMP + 2 H+ + 2 Phosphate  (cytosol)
   Genes: WP_030541970.1

53. Guanylate kinase (GMP:ATP), EC 2.7.4.8
   ATP + GMP <=> ADP + GDP  (cytosol)
   Genes: WP_030541929.1 or WP_051722588.1

54. GTP amine hydrolysis (spontaneous)
   GTP + H+ + H2O => Ammonium + XTP  (cytosol)
   Genes: none (spontaneous)

55. Nucleoside triphosphate pyrophosphorylase (xtp), EC 3.6.1.66
   H2O + XTP => H+ + Diphosphate + Xanthosine 5'-phosphate  (cytosol)
   Genes: WP_030547147.1

56. Linear diguanylate phosphodiesterase
   H2O + 5-Phosphoguanylyl(3->5)guanosine => 2 GMP + H+  (cytosol)

57. Nucleoside-diphosphate kinase (ATP:GDP), EC 2.7.4.6
   ATP + GDP <=> ADP + GTP  (cytosol)
   Genes: WP_030547253.1

58. Nucleoside-diphosphate kinase (ATP:UDP), EC 2.7.4.6
   ATP + UDP <=> ADP + UTP  (cytosol)
   Genes: WP_030547253.1

59. Nucleoside triphosphate pyrophosphorylase (utp), EC 3.6.1.8
   H2O + UTP => H+ + Diphosphate + UMP  (cytosol)
   Genes: WP_030544062.1

60. Nicotinate-nucleotide adenylyltransferase, EC 2.7.7.18
   ATP + H+ + Nicotinate D-ribonucleotide <=> Deamino-NAD+ + Diphosphate  (cytosol)
   Genes: WP_030547287.1

61. 5'-nucleotidase (XMP), EC 3.1.3.5
   H2O + Xanthosine 5'-phosphate => Phosphate + Xanthosine  (periplasm)
   Genes: WP_030546034.1

62. 5'-nucleotidase (IMP), EC 3.1.3.5
   H2O + IMP => Inosine + Phosphate  (periplasm)
   Genes: WP_030546034.1

63. 5'-nucleotidase (UMP), EC 3.1.3.5
   H2O + UMP => Phosphate + Uridine  (periplasm)
   Genes: WP_030546034.1

64. 5'-nucleotidase (dCMP), EC 3.1.3.89
   DCMP + H2O => Deoxycytidine + Phosphate  (periplasm)
   Genes: WP_030546034.1

65. 5'-nucleotidase (CMP), EC 3.1.3.91
   CMP + H2O => Cytidine + Phosphate  (periplasm)
   Genes: WP_030546034.1

66. 5'-nucleotidase (dTMP), EC 3.1.3.89
   DTMP + H2O => Phosphate + Thymidine  (periplasm)
   Genes: WP_030546034.1

67. 5'-nucleotidase (dAMP), EC 3.1.3.89
   DAMP + H2O => Deoxyadenosine + Phosphate  (periplasm)
   Genes: WP_030546034.1

68. 5'-nucleotidase (AMP), EC 3.1.3.5
   AMP + H2O => Adenosine + Phosphate  (periplasm)
   Genes: WP_030546034.1

69. 5'-nucleotidase (dGMP), EC 3.1.3.89
   DGMP + H2O => Deoxyguanosine + Phosphate  (periplasm)
   Genes: WP_030546034.1

70. 5'-nucleotidase (GMP), EC 3.1.3.5
   GMP + H2O => Guanosine + Phosphate  (periplasm)
   Genes: WP_030546034.1

71. Nucleoside-triphosphatase (GTP), EC 3.6.5.6
   GTP + H2O => GDP + H+ + Phosphate  (cytosol)
   Genes: WP_030545053.1 or WP_051722749.1

72. Nucleoside triphosphate pyrophosphorylase (gtp), EC 3.6.1.8
   GTP + H2O => GMP + H+ + Diphosphate  (cytosol)
   Genes: WP_030544062.1 or WP_030546710.1

73. Nucleoside triphosphate pyrophosphorylase (atp), EC 3.6.1.8
   ATP + H2O => AMP + H+ + Diphosphate  (cytosol)
   Genes: WP_030544062.1

74. Nucleoside triphosphate tripolyhydrolase
   GTP + H2O => Guanosine + Inorganic triphosphate  (cytosol)
   Genes: WP_078843617.1

75. Ribonucleoside-diphosphate reductase (ADP), EC 1.17.4.1
   ADP + Reduced thioredoxin => DADP + H2O + Oxidized thioredoxin  (cytosol)
   Genes: WP_030542780.1 or WP_030545695.1 or WP_030546406.1 or (WP_030545065.1 and WP_030545066.1)

76. Deoxyadenylate kinase, EC 2.7.4.3
   ATP + DAMP <=> ADP + DADP  (cytosol)
   Genes: WP_030542573.1 or WP_030543693.1

77. Nucleoside-diphosphate kinase (ATP:dADP), EC 2.7.4.6
   ATP + DADP <=> ADP + DATP  (cytosol)
   Genes: WP_030547253.1

78. Nucleoside triphosphate pyrophosphorylase (datp), EC 3.6.1.19
   DATP + H2O => DAMP + H+ + Diphosphate  (cytosol)
   Genes: WP_030544062.1

79. Ribonucleoside-diphosphate reductase (GDP), EC 1.17.4.1
   GDP + Reduced thioredoxin => DGDP + H2O + Oxidized thioredoxin  (cytosol)
   Genes: WP_030542780.1 or WP_030545695.1 or WP_030546406.1 or (WP_030545065.1 and WP_030545066.1)

80. Deoxyguanylate kinase (dGMP:ATP), EC 2.7.4.8
   ATP + DGMP <=> ADP + DGDP  (cytosol)
   Genes: WP_030541929.1 or WP_051722588.1

81. Nucleoside-diphosphate kinase (ATP:dGDP), EC 2.7.4.6
   ATP + DGDP <=> ADP + DGTP  (cytosol)
   Genes: WP_030547253.1

82. Nucleoside triphosphate pyrophosphorylase (dgtp), EC 3.6.1.19
   DGTP + H2O => DGMP + H+ + Diphosphate  (cytosol)
   Genes: WP_030544062.1 or WP_030546710.1

83. Nucleoside triphosphate tripolyhydrolase, EC 3.1.5.1
   DGTP + H2O => Deoxyguanosine + Inorganic triphosphate  (cytosol)
   Genes: WP_078843617.1

84. Ribonucleoside-diphosphate reductase (UDP), EC 1.17.4.1
   Reduced thioredoxin + UDP => DUDP + H2O + Oxidized thioredoxin  (cytosol)
   Genes: WP_030542780.1 or WP_030545695.1 or WP_030546406.1 or (WP_030545065.1 and WP_030545066.1)

Genes: WP_030544475.1, WP_030548008.1, WP_030542573.1, WP_030543062.1, WP_030542102.1, WP_030542293.1, WP_030542788.1, WP_030544154.1, WP_030549043.1, WP_051722776.1, WP_078843533.1, WP_037678103.1, WP_030542545.1, WP_037679396.1, WP_078843866.1, WP_030542284.1, WP_030543693.1, WP_030547630.1, WP_030541929.1, WP_051722588.1, WP_030542327.1, WP_030544016.1, WP_030547939.1, WP_030548014.1, WP_030548860.1, WP_030549038.1, WP_037680250.1, WP_051723403.1, WP_078843708.1, WP_037679440.1, WP_030542807.1, WP_030542820.1, WP_030544062.1, WP_030541970.1, WP_078843205.1, WP_030549229.1, WP_078843891.1, WP_078843361.1, WP_030547253.1, WP_030547287.1, WP_030544199.1, WP_030546034.1, WP_030545053.1, WP_051722749.1, WP_030546710.1, WP_030547147.1, WP_078843617.1, WP_030548022.1, WP_030542780.1, WP_030545695.1, WP_030546406.1, WP_030545065.1, WP_030545066.1, WP_030548003.1, WP_030541887.1, WP_030544486.1, WP_030541938.1, WP_030543769.1, WP_030543255.1

Subsystem: Nucleotide Salvage Pathway